Organism: Elaeis guineensis
Source: OilpalmCyc enzyme list, placed on PMN pathways by enzyme name (computationally predicted pathway/genome database)

Reaction steps:
1. L-serine <=> D-serine (EC 5.1.1.10, 5.1.1.18)
   enzyme: serine racemase, encoded by p5.00_sc00578_p0006
2. D-serine => 2-aminoprop-2-enoate + H2O
   no enzyme is linked to this step in the database
3. 2-aminoprop-2-enoate => 2-iminopropanoate (spontaneous)
4. 2-iminopropanoate + H2O => pyruvate + ammonium (EC 3.5.99.10; spontaneous)
   enzyme: 2-iminopropanoate deaminase, encoded by p5.00_sc00225_p0013

Genes (2): p5.00_sc00578_p0006, p5.00_sc00225_p0013

The pathway described above is: D-serine metabolism

Identifier: PWY-6196
Synonyms: serine racemization; D serine biosynthesis
Pathway class: D-Amino Acid Degradation; Other Amino Acid Biosynthesis
Sub-pathways: D-serine degradation
Linked pathways: L-serine -> L-serine biosynthesis I
Evidence in the reference record: experimental
References: PMID 19249065

Summary (from the reference record of this pathway):
D-Amino acids are synthesized by amino acid racemases that catalyze the racemization of L- and D-amino acids, and a number of the enzymes such as alanine, aspartate, glutamate, serine, and phenylalanine racemase have been isolated and their genes cloned from microorganisms. Serine racemase is a unique enzyme discovered in eukaryotes, which requires pyridoxal 5-phosphate (PLP) as a coenzyme [PMID 19249065]. In plants, a number of D-amino acids such as D-alanine, D-aspartate, and D-glutamate were detected in pea seedlings barley grain, blossoms of hops and tobacco leaves.
